A KEGG organism pathway
Organism: Haliotis rubra (blacklip abalone) (Eukaryotes > Animals > other Protostomes > Mollusks)
The steps and any description are KEGG's general ones. This genome's genes are matched to them by orthology.

Interactions and regulation (reference wiring, genes placed by orthology):
- 124263791 [HGS] binds 124282972 [TSG101].
- 124266131 [PPIA] group (124266131 [PPIA], 124267556 [PPIA], 124270645 [PPIA], 124261313 [PPIA]) binds 124280591 [TRPO3].
- 124280591 [TRPO3] binds 124268803 [CPSF6_7].
- 124268803 [CPSF6_7] binds 124280591 [TRPO3].
- 124280591 [TRPO3] binds 124266131 [PPIA] group.
- 124287129 [RAN]/124263897 [RAN] binds 124267149 [XPO1].
- 124257247 [AFF4] binds 124264184 [CDK9]/124264185 [CDK9]/124267443 [CDK9], 124256680 [CCNT], 124268088 [ELL] and 124256477 [MLLT1_3].
- 124264184 [CDK9]/124264185 [CDK9]/124267443 [CDK9] phosphorylates 124255535 [WHSC2] group (124255535 [WHSC2], 124275139 [COBRA1], 124260347 [TH1L], 124285303 [RDBP]) and 124272986 [SUPT4H1]/124268677 [SUPT5H].

Genes:
- 124280206: LOW QUALITY PROTEIN: protein bicaudal D-like [K18739]
- 124253869: deoxynucleoside triphosphate triphosphohydrolase SAMHD1-like isoform X1 [K22544; EC 3.1.5.-]
- 124254911: LOW QUALITY PROTEIN: deoxynucleoside triphosphate triphosphohydrolase SAMHD1-like [K22544; EC 3.1.5.-]
- 124271201: deoxynucleoside triphosphate triphosphohydrolase SAMHD1-like [K22544; EC 3.1.5.-]
- 124261067: LOW QUALITY PROTEIN: deoxynucleoside triphosphate triphosphohydrolase SAMHD1-like [K22544; EC 3.1.5.-]
- 124278836: LOW QUALITY PROTEIN: peptidyl-prolyl cis-trans isomerase pin1-like [K09578; EC 5.2.1.8]
- 124264321: SWI/SNF-related matrix-associated actin-dependent regulator of chromatin subfamily B member 1-like isoform X1 [K11648]
- 124266131: peptidyl-prolyl cis-trans isomerase-like [K03767; EC 5.2.1.8]
- 124267556: peptidyl-prolyl cis-trans isomerase-like isoform X1 [K03767; EC 5.2.1.8]
- 124270645: peptidyl-prolyl cis-trans isomerase-like [K03767; EC 5.2.1.8]
- 124261313: LOW QUALITY PROTEIN: peptidyl-prolyl cis-trans isomerase-like [K03767; EC 5.2.1.8]
- 124268803: LOW QUALITY PROTEIN: cleavage and polyadenylation specificity factor subunit 6-like [K14398]
- 124280591: transportin-3-like [K15436]
- 124271816: interferon-induced GTP-binding protein Mx-like [K14754]
- 124271996: interferon-induced GTP-binding protein Mx-like [K14754]
- 124271997: interferon-induced GTP-binding protein Mx-like [K14754]
- 124271998: interferon-induced GTP-binding protein Mx-like [K14754]
- 124273895: interferon-induced GTP-binding protein Mx-like [K14754]
- 124273896: interferon-induced GTP-binding protein Mx-like [K14754]
- 124273897: interferon-induced GTP-binding protein Mx2-like [K14754]
- 124277977: LOW QUALITY PROTEIN: RANBP2-like and GRIP domain-containing protein 8 [K12172; EC 2.3.2.-]
- 124268611: E3 SUMO-protein ligase RanBP2-like isoform X1 [K12172; EC 2.3.2.-]
- 124290371: LOW QUALITY PROTEIN: nuclear pore complex protein Nup153-like [K14296]
- 124280238: histone lysine acetyltransferase CREBBP-like [K04498; EC 2.3.1.48]
- 124282271: LOW QUALITY PROTEIN: histone acetyltransferase KAT2A-like [K06062; EC 2.3.1.48]
- 124264184: cyclin-dependent kinase 9-like [K02211; EC 2.7.11.22, 2.7.11.23]
- 124264185: cyclin-dependent kinase 9-like [K02211; EC 2.7.11.22, 2.7.11.23]
- 124267443: cyclin-dependent kinase 9-like [K02211; EC 2.7.11.22, 2.7.11.23]
- 124256680: cyclin-T2-like [K15188]
- 124257247: AF4/FMR2 family member 4-like isoform X1 [K15185]
- 124268088: LOW QUALITY PROTEIN: RNA polymerase II elongation factor ELL-like [K15183]
- 124256477: LOW QUALITY PROTEIN: protein AF-9-like [K15187]
- 124255535: negative elongation factor A-like [K15179]
- 124275139: negative elongation factor B-like [K15180]
- 124260347: negative elongation factor D-like [K15181]
- 124285303: negative elongation factor E-like [K15182]
- 124272986: transcription elongation factor SPT4-like [K15171]
- 124268677: LOW QUALITY PROTEIN: transcription elongation factor SPT5-like [K15172]
- 124267149: exportin-1-like isoform X1 [K14290]
- 124287129: GTP-binding nuclear protein ran-1-like [K07936]
- 124263897: GTP-binding nuclear protein Ran [K07936]
- 124291131: furin-1-like isoform X1 [K01349; EC 3.4.21.75]
- 124253336: serine incorporator 5-like isoform X1 [K25655]
- 124263791: hepatocyte growth factor-regulated tyrosine kinase substrate-like isoform X1 [K12182]
- 124282972: tumor susceptibility gene 101 protein-like [K12183]
- 124279561: charged multivesicular body protein 6-like [K12195]
- 124276880: charged multivesicular body protein 4b-like [K12194]
- 124276902: charged multivesicular body protein 4b-like [K12194]
- 124276905: charged multivesicular body protein 4b-like [K12194]
- 124276906: charged multivesicular body protein 4c-like [K12194]
- 124276907: charged multivesicular body protein 4b-like [K12194]
- 124271095: programmed cell death 6-interacting protein-like [K12200]
- 124272495: LOW QUALITY PROTEIN: programmed cell death 6-interacting protein-like [K12200]
- 124283486: vacuolar protein sorting-associated protein 4B-like isoform X1 [K12196]
- 124284475: vacuolar protein sorting-associated protein 4A-like [K12196]
- 124285331: vacuolar protein sorting-associated protein 4-like isoform X1 [K12196]

This pathway is Viral life cycle - HIV-1 - Haliotis rubra (blacklip abalone).
KEGG pathway hrj03250
Class: Genetic Information Processing > Information processing in viruses
